One subsystem of EMBL GEMs Dyella jiangningensis SBZ 3 12, a genome-scale metabolic model of Dyella jiangningensis SBZ 3 12: 18 reactions and 12 genes.
The model file names no subsystems; reactions are grouped by the subsystem or pathway that their identifiers have in BiGG, VMH, KEGG or MetaCyc, so a group may be only a fragment of its pathway.

1. Homoserine O trans acetylase, EC 2.3.1.31
   Acetyl-CoA + L-Homoserine <-> CoA + O Acetyl L homoserine  (cytosol)
   Genes: WP_038616717.1

2. O acetylhomoserine  thiol  lyase, EC 2.5.1.49
   Hydrogen sulfide + O Acetyl L homoserine -> Acetate + H+ + L-Homocysteine  (cytosol)
   Genes: WP_081804538.1

3. Adenosylhomocysteinase, EC 3.3.1.1
   S-Adenosyl-L-homocysteine + H2O <-> Adenosine + L-Homocysteine  (cytosol)
   Genes: WP_038614995.1

4. Cystathionine beta synthase, EC 4.2.1.22
   L-Homocysteine + L-Serine -> L-Cystathionine + H2O  (cytosol)
   Genes: WP_038615140.1

5. Cystathionine g lyase, EC 4.4.1.1
   L-Cystathionine + H2O -> 2-Oxobutanoate + L-Cysteine + Ammonium  (cytosol)
   Genes: WP_081804538.1

6. Metb1, EC 2.5.1.48
   L-Cysteine + O Acetyl L homoserine -> Acetate + L-Cystathionine + H+  (cytosol)
   Genes: WP_081804538.1

7. O-succinylhomoserine lyase (L-cysteine), EC 2.5.1.48
   L-Cysteine + O-Succinyl-L-homoserine -> L-Cystathionine + H+ + Succinate  (cytosol)
   Genes: WP_038615305.1 or WP_081804538.1

8. Methionine synthase, EC 2.1.1.13
   5-Methyltetrahydrofolate + L-Homocysteine -> H+ + L-Methionine + 5,6,7,8-Tetrahydrofolate  (cytosol)
   Genes: WP_038616535.1

9. Methionine adenosyltransferase, EC 2.5.1.6
   ATP + H2O + L-Methionine -> S-Adenosyl-L-methionine + Phosphate + Diphosphate  (cytosol)
   Genes: WP_038615018.1

10. Cytosine 5 methyltransferase, EC 2.1.1.37
   S-Adenosyl-L-methionine + Cytosine <-> S-Adenosyl-L-homocysteine + H+ + 5-Methylcytosine  (cytosol)

11. Methionine oxidation (spontaneous)
   Hydrogen peroxide + L-Methionine -> H2O + L-Methionine Sulfoxide  (cytosol)
   Genes: none (spontaneous)

12. L-methionine-S-oxide reductase, EC 1.8.4.14
   L-Methionine Sulfoxide + Reduced thioredoxin -> H2O + L-Methionine + Oxidized thioredoxin  (cytosol)
   Genes: WP_038620111.1 or WP_081804398.1 or (WP_038615910.1 and WP_081804398.1) or (WP_038621456.1 and WP_081804398.1)

13. Methionine oxidation 2 (spontaneous)
   Hydrogen peroxide + L-Methionine -> H2O + L-methionine-R-sulfoxide  (cytosol)
   Genes: none (spontaneous)

14. L-methionine-R-sulfoxide reductase, EC 1.8.4.14
   L-methionine-R-sulfoxide + Reduced thioredoxin -> H2O + L-Methionine + Oxidized thioredoxin  (cytosol)
   Genes: WP_038621157.1 or WP_081804398.1 or (WP_038615910.1 and WP_038621157.1) or (WP_038621157.1 and WP_038621456.1)

15. METS, EC 2.1.1.13
   5-Methyltetrahydrofolate + L-Homocysteine -> L-Methionine + 5,6,7,8-Tetrahydrofolate  (cytosol)
   Genes: WP_038616535.1

16. Homoserine O-succinyltransferase, EC 2.3.1.46
   L-Homoserine + Succinyl-CoA -> CoA + O-Succinyl-L-homoserine  (cytosol)

17. O-succinylhomoserine lyase (H2S), EC 2.5.1.48
   Hydrogen sulfide + O-Succinyl-L-homoserine -> H+ + L-Homocysteine + Succinate  (cytosol)
   Genes: WP_081804538.1

18. O succinylhomoserine lyase  elimination   reversible, EC 4.2.99.9
   H2O + O-Succinyl-L-homoserine -> 2-Oxobutanoate + H+ + Ammonium + Succinate  (cytosol)
   Genes: WP_081804538.1

Subsystem: Methionine Metabolism